Pentose phosphate pathway in Saccharibacillus brassicae
Subsystem of 2583377.4 (emmamglass/ProbioticsAndWomensHealth), a genome-scale metabolic model of Saccharibacillus brassicae. It holds 23 reactions and 46 genes.
The model file names no subsystems; reactions are grouped by the subsystem or pathway that their identifiers have in BiGG, VMH, KEGG or MetaCyc, so a group may be only a fragment of its pathway.
Identifiers like saca:FFV09_09760 are KEGG genes, often of other species, which seem to stand in for this genome's matching genes.

1. ATP:(R)-glycerate 2-phosphotransferase, EC 2.7.1.-, 2.7.1.165, 2.7.1.31
   Glycerate + ATP <=> 2-Phospho-D-glycerate + ADP + H+  (cytosol)
   Genes: saca:FFV09_09760

2. ATP:2-dehydro-3-deoxy-D-gluconate 6-phosphotransferase, EC 2.7.1.45
   2-keto-3-deoxygluconate + ATP <=> 2-Dehydro-3-deoxy-D-galactonate 6-phosphate + ADP + H+  (cytosol)
   Genes: anm:GFC28_1029 or sulz:C1J03_17390 or saca:FFV09_11000

3. Phosphoglucomutase, EC 5.4.2.2, 5.4.2.7
   Ribose 1-phosphate <=> alpha-D-Ribose 5-phosphate  (cytosol)
   Genes: saca:FFV09_04260 or saca:FFV09_08425 or salx:SALLE_v1c03860

4. Transketolase, EC 2.2.1.1
   D-Xylulose5-phosphate + alpha-D-Ribose 5-phosphate <=> Sedoheptulose7-phosphate + Glyceraldehyde3-phosphate  (cytosol)
   Genes: saca:FFV09_17175 or apv:Apar_0129

5. D-Fructose 6-phosphate:D-glyceraldehyde-3-phosphate glycolaldehyde transferase, EC 2.2.1.1
   D-Xylulose5-phosphate + D-Erythrose4-phosphate <=> Glyceraldehyde3-phosphate + 6-O-phosphonato-beta-D-fructofuranose  (cytosol)
   Genes: saca:FFV09_17175 or apv:Apar_0129

6. 2-Dehydro-3-Deoxy-D-Gluconate-6-Phosphate D-Glyceraldehyde-3-Phosphate-Lyase, EC 4.1.2.-, 4.1.2.14
   2-Keto-3-deoxy-6-phosphogluconate <=> Pyruvate + Glyceraldehyde3-phosphate  (cytosol)
   Genes: esc:Entcl_3816 or saca:FFV09_03590

7. 2-Deoxy-D-Ribose-5-Phosphate Acetaldehyde-Lyase (D-Glyceraldehyde-3-Phosphate-Forming), EC 4.1.2.4
   deoxyribose-5-phosphate <=> Acetaldehyde + Glyceraldehyde3-phosphate  (cytosol)
   Genes: saca:FFV09_04245

8. D-Arabino-Hex-3-Ulose-6-Phosphate Isomerase, EC 5.3.1.27
   D-arabino-6-Phospho-hex-3-ulose <=> 6-O-phosphonato-beta-D-fructofuranose  (cytosol)
   Genes: saca:FFV09_02175

9. 2-Deoxy-D-ribose 1-phosphate 1,5-phosphomutase, EC 5.4.2.7
   deoxyribose-1-phosphate <=> deoxyribose-5-phosphate  (cytosol)
   Genes: saca:FFV09_04260

10. Deoxyribokinase, EC 2.7.1.15
   ADP + H+ + deoxyribose-5-phosphate <=> Thyminose + ATP  (cytosol)
   Genes: ect:ECIAI39_4374 or mbj:KQ51_01759 or pvl:AOB99_08105 or saca:FFV09_04935 or bng:EH206_01825 or gma:AciX8_4113 or saca:FFV09_10225

11. beta-D-Glucose:NADP+ 1-oxoreductase, EC 1.1.1.119, 1.1.1.47
   NADP + beta-D-Glucose <=> Gluconolactone + NADPH + H+  (cytosol)
   Genes: add:HUW48_19375 or saca:FFV09_12385 or saca:FFV09_07150 or bae:BATR1942_20045 or fpsz:AMR72_17290

12. beta-D-Glucose:NAD+ 1-oxoreductase, EC 1.1.1.118, 1.1.1.47
   NAD + beta-D-Glucose <=> NADH + H+ + Gluconolactone  (cytosol)
   Genes: add:HUW48_19375 or saca:FFV09_12385 or saca:FFV09_07150 or bae:BATR1942_20045 or fpsz:AMR72_17290

13. D-glucose:ubiquinone oxidoreductase, EC 1.1.5.2
   Q + ALPHA-D-GLUCOSE <=> Gluconolactone + QH2  (cytosol)
   Genes: tth:TT_C0202

14. Gluconokinase, EC 2.7.1.12
   GLCN + ATP <=> ADP + H+ + 6-Phospho-D-gluconate  (cytosol)
   Genes: saca:FFV09_08665 or saca:FFV09_15515 or dga:DEGR_19890

15. Phosphogluconate Dehydrogenase (Decarboxylating), EC 1.1.1.351, 1.1.1.44
   6-Phospho-D-gluconate + NADP <=> NADPH + CO2 + D-Ribulose5-phosphate  (cytosol)
   Genes: snu:SPNA45_01674 or saca:FFV09_15500 or saca:FFV09_02120 or mkr:MKOR_00050

16. 5-phosphoribose isomerase, EC 5.3.1.6
   ribose-5-phosphate <=> D-Ribulose5-phosphate  (cytosol)
   Genes: pcay:FRD00_24375 or tit:Thit_0129 or saca:FFV09_19245

17. Erythrose-4-Phosphate Epimerase, EC 5.1.3.1
   D-Ribulose5-phosphate <=> D-Xylulose5-phosphate  (cytosol)
   Genes: saca:FFV09_01905

18. D-Arabino-Hex-3-Ulose-6-Phosphate Formaldehyde-Lyase (D-Ribulose-5-Phosphate-Forming), EC 4.1.2.43
   Formaldehyde + D-Ribulose5-phosphate <=> D-arabino-6-Phospho-hex-3-ulose  (cytosol)
   Genes: tim:GMBLW1_21350 or saca:FFV09_02170

19. 6-Phosphogluconolactonase, EC 3.1.1.31
   6-phospho-D-glucono-1-5-lactone + H2O <=> H+ + 6-Phospho-D-gluconate  (cytosol)
   Genes: saca:FFV09_19095 or scc:Spico_0154 or saca:FFV09_13435

20. Ribokinase, EC 2.7.1.15
   ATP + D-Ribose <=> ADP + H+ + ribose-5-phosphate  (cytosol)
   Genes: ect:ECIAI39_4374 or mbj:KQ51_01759 or pvl:AOB99_08105 or saca:FFV09_04935 or bng:EH206_01825 or gma:AciX8_4113 or saca:FFV09_10225

21. 5-phosphoribose pyrophosphorylase, EC 2.7.6.1
   ATP + ribose-5-phosphate <=> AMP + H+ + PRPP  (cytosol)
   Genes: saca:FFV09_11310 or saca:FFV09_10795

22. 6-phosphoglucose dehydrogenase, EC 1.1.1.49
   NADP + beta-D-Glucose 6-phosphate <=> NADPH + H+ + 6-phospho-D-glucono-1-5-lactone  (cytosol)
   Genes: saca:FFV09_06745

23. D-Gluconate:Nadp+ 2-Oxidoreductase, EC 1.1.1.215
   NADP + GLCN <=> 2-Dehydro-D-gluconate + NADPH + H+  (cytosol)
   Genes: halu:HUG12_08345